Membrane bioenergetics in Fibrisoma limi BUZ 3
Subsystem of EMBL GEMs Fibrisoma limi BUZ 3, a genome-scale metabolic model of Fibrisoma limi BUZ 3. It holds 3 reactions and 2 genes.
The model file names no subsystems; reactions are grouped by the subsystem or pathway that their identifiers have in BiGG, VMH, KEGG or MetaCyc, so a group may be only a fragment of its pathway.

1. FMN reductase  NADPH dependent
   FMN + H+ + NADPH => NADP+ + Flavin mononucleotide reduced  (cytosol)

2. NADH dehydrogenase  Menaquinone 7  no proton
   H+ + NADH + Menaquinone 7 => NAD+ + Menaquinol 7  (cytosol)
   Genes: WP_009283655.1 or WP_040006843.1

3. Nitrate reductase
   2 H+ [cytosol] + Nitrate [cytosol] + Menaquinol 7 [cytosol] => H2O [cytosol] + Nitrite [cytosol] + 2 H+ [extracellular space] + Menaquinone 7 [cytosol]

Genes: WP_009283655.1, WP_040006843.1